Pathway: O-Antigen repeat unit biosynthesis - Pectobacterium atrosepticum JG10-08
KEGG pathway patr00542
Organism: Pectobacterium atrosepticum JG10-08 (Prokaryotes > Bacteria > Enterobacteria > Pectobacterium)
The steps and any description are KEGG's general ones. This genome's genes are matched to them by orthology.
Class: Metabolism > Glycan biosynthesis and metabolism

[Genes]
  EV46_07170: UDP-phosphate N-acetylglucosaminyl 1-phosphate transferase [K02851; EC 2.7.8.33, 2.7.8.35]
  EV46_21000: UDP-phosphate N-acetylglucosaminyl 1-phosphate transferase [K02851; EC 2.7.8.33, 2.7.8.35]
